Organism: Homo sapiens
Evidence: text mining, prediction, high-throughput screens or automatic expansion of pathway diagrams; not curated as such by hand

Text-mined or predicted regulation:
1. Transcription factors without a cited paper, each regulates transcription of [this gene product]: CTCF, GATA3, STAT1, TP53 [PAZAR, DoRothEA confidence D]

Target: CLEC2A
Identifier: Q6UVW9
Protein name: C-type lectin domain family 2 member A